5,6,7,8-tetrahydromethanopterin biosynthesis in Metallosphaera hakonensis JCM 8857 = DSM 7519

Class: Cofactor biosynthesis. Proteins placed by automatic annotation (unreviewed entries).

Member: beta-ribofuranosylphenol 5'-phosphate synthase (EC 2.4.2.54). Genes: DFR87_10500 (A0A2U9IVI6)
  5-phospho-alpha-D-ribose 1-diphosphate + 4-hydroxybenzoate + H(+) = 4-(beta-D-ribofuranosyl)phenol 5'-phosphate + CO2 + diphosphate [RHEA:48556]
